M0RBD5
Organism: Rattus norvegicus (translated from human by orthology)
Evidence: text mining, prediction, high-throughput screens or automatic expansion of pathway diagrams; not curated as such by hand
Identifier: M0RBD5

Text-mined or predicted regulation:
- Transcription factors without a cited paper, each regulates transcription of M0RBD5: A0A8I5ZMQ8 [PAZAR, DoRothEA confidence D]